Protein homeostasis > ubiquitin-proteasome system > membrane-associated protein degradation > lipid droplet-associated protein degradation (LDAD) > substrate-to-CDC48 bridging factor (PUX10)
Quercus lobata, MapMan bin assignment (PLAZA 5.0)

Identifier: 19.2.4.4.1
Parent bin: Protein homeostasis > ubiquitin-proteasome system > membrane-associated protein degradation > lipid droplet-associated protein degradation (LDAD)

Genes assigned to this bin (1):
- QL02p029000
